# Peptidoglycan biosynthesis - Roseibium porphyridii
KEGG pathway rpop00550
Organism: Roseibium porphyridii (Prokaryotes > Bacteria > Alphaproteobacteria > Roseibium)
Derived from the reference map by orthology, which does not show that the pathway is active here.
Class: Metabolism > Glycan biosynthesis and metabolism

[Reactions]
* UDP-N-acetyl-alpha-D-glucosamine => UDP-N-acetyl-3-(1-carboxyvinyl)-D-glucosamine. Phosphoenolpyruvate + UDP-N-acetyl-alpha-D-glucosamine <=> UDP-N-acetyl-3-(1-carboxyvinyl)-D-glucosamine + Orthophosphate (R00660, EC 2.5.1.7). Catalysed by UDP-N-acetylglucosamine 1-carboxyvinyltransferase: murA (K1718_20920).
* UDP-N-acetyl-3-(1-carboxyvinyl)-D-glucosamine => UDP-N-acetylmuramate. UDP-N-acetylmuramate + NAD+ <=> UDP-N-acetyl-3-(1-carboxyvinyl)-D-glucosamine + NADH + H+ (R03191, EC 1.3.1.98). Catalysed by UDP-N-acetylmuramate dehydrogenase: murB (K1718_09890).
* UDP-N-acetylmuramate => UDP-N-acetylmuramoyl-L-alanine. ATP + UDP-N-acetylmuramate + L-Alanine <=> ADP + Orthophosphate + UDP-N-acetylmuramoyl-L-alanine (R03193, EC 6.3.2.8). Catalysed by UDP-N-acetylmuramate--alanine ligase: murC (K1718_09885).
* UDP-N-acetylmuramoyl-L-alanine => UDP-N-acetylmuramoyl-L-alanyl-D-glutamate. ATP + UDP-N-acetylmuramoyl-L-alanine + D-Glutamate <=> ADP + Orthophosphate + UDP-N-acetylmuramoyl-L-alanyl-D-glutamate (R02783, EC 6.3.2.9). Catalysed by UDP-N-acetylmuramoylalanine--D-glutamate ligase: murD (K1718_09870).
* UDP-N-acetylmuramoyl-L-alanyl-gamma-D-glutamyl-L-lysine + D-Alanyl-D-alanine => UDPMurNAc(oyl-L-Ala-D-gamma-Glu-L-Lys-D-Ala-D-Ala). ATP + UDP-N-acetylmuramoyl-L-alanyl-gamma-D-glutamyl-L-lysine + D-Alanyl-D-alanine <=> ADP + Orthophosphate + UDPMurNAc(oyl-L-Ala-D-gamma-Glu-L-Lys-D-Ala-D-Ala) (R04573, EC 6.3.2.10). Catalysed by UDP-N-acetylmuramoyl-tripeptide--D-alanyl-D-alanine ligase: K1718_09860.
* UDPMurNAc(oyl-L-Ala-D-gamma-Glu-L-Lys-D-Ala-D-Ala) + di-trans,poly-cis-Undecaprenyl phosphate => MurAc(oyl-L-Ala-D-gamma-Glu-L-Lys-D-Ala-D-Ala)-diphospho-undecaprenol. UDPMurNAc(oyl-L-Ala-D-gamma-Glu-L-Lys-D-Ala-D-Ala) + di-trans,poly-cis-Undecaprenyl phosphate <=> UMP + MurAc(oyl-L-Ala-D-gamma-Glu-L-Lys-D-Ala-D-Ala)-diphospho-undecaprenol (R05629, EC 2.7.8.13). Catalysed by phospho-N-acetylmuramoyl-pentapeptide-transferase: mraY (K1718_09865).
* MurAc(oyl-L-Ala-D-gamma-Glu-L-Lys-D-Ala-D-Ala)-diphospho-undecaprenol => Undecaprenyl-diphospho-N-acetylmuramoyl-(N-acetylglucosamine)-L-alanyl-gamma-D-glutamyl-L-lysyl-D-alanyl-D-alanine. MurAc(oyl-L-Ala-D-gamma-Glu-L-Lys-D-Ala-D-Ala)-diphospho-undecaprenol + UDP-N-acetyl-alpha-D-glucosamine <=> Undecaprenyl-diphospho-N-acetylmuramoyl-(N-acetylglucosamine)-L-alanyl-gamma-D-glutamyl-L-lysyl-D-alanyl-D-alanine + UDP (R05662, EC 2.4.1.227). Catalysed by UDP-N-acetylglucosamine--N-acetylmuramyl-(pentapeptide) pyrophosphoryl-undecaprenol N-acetylglucosamine transferase: murG (K1718_09880).
* UDP-N-acetylmuramoyl-L-alanyl-D-glutamate => UDP-N-acetylmuramoyl-L-alanyl-gamma-D-glutamyl-meso-2,6-diaminopimelate. ATP + UDP-N-acetylmuramoyl-L-alanyl-D-glutamate + meso-2,6-Diaminoheptanedioate <=> ADP + Orthophosphate + UDP-N-acetylmuramoyl-L-alanyl-gamma-D-glutamyl-meso-2,6-diaminopimelate (R02788, EC 6.3.2.13). Catalysed by UDP-N-acetylmuramoyl-L-alanyl-D-glutamate--2,6-diaminopimelate ligase: K1718_09855.
* UDP-N-acetylmuramoyl-L-alanyl-gamma-D-glutamyl-meso-2,6-diaminopimelate + D-Alanyl-D-alanine => UDP-N-acetylmuramoyl-L-alanyl-D-glutamyl-6-carboxy-L-lysyl-D-alanyl-D-alanine. ATP + UDP-N-acetylmuramoyl-L-alanyl-gamma-D-glutamyl-meso-2,6-diaminopimelate + D-Alanyl-D-alanine <=> ADP + Orthophosphate + UDP-N-acetylmuramoyl-L-alanyl-D-glutamyl-6-carboxy-L-lysyl-D-alanyl-D-alanine (R04617, EC 6.3.2.10). Catalysed by UDP-N-acetylmuramoyl-tripeptide--D-alanyl-D-alanine ligase: K1718_09860.
* UDP-N-acetylmuramoyl-L-alanyl-D-glutamyl-6-carboxy-L-lysyl-D-alanyl-D-alanine + di-trans,poly-cis-Undecaprenyl phosphate => Undecaprenyl-diphospho-N-acetylmuramoyl-L-alanyl-D-glutamyl-meso-2,6-diaminopimeloyl-D-alanyl-D-alanine. UDP-N-acetylmuramoyl-L-alanyl-D-glutamyl-6-carboxy-L-lysyl-D-alanyl-D-alanine + di-trans,poly-cis-Undecaprenyl phosphate <=> UMP + Undecaprenyl-diphospho-N-acetylmuramoyl-L-alanyl-D-glutamyl-meso-2,6-diaminopimeloyl-D-alanyl-D-alanine (R05630, EC 2.7.8.13). Catalysed by phospho-N-acetylmuramoyl-pentapeptide-transferase: mraY.
* Undecaprenyl-diphospho-N-acetylmuramoyl-L-alanyl-D-glutamyl-meso-2,6-diaminopimeloyl-D-alanyl-D-alanine => Undecaprenyl-diphospho-N-acetylmuramoyl-(N-acetylglucosamine)-L-alanyl-D-glutamyl-meso-2,6-diaminopimeloyl-D-alanyl-D-alanine. Undecaprenyl-diphospho-N-acetylmuramoyl-L-alanyl-D-glutamyl-meso-2,6-diaminopimeloyl-D-alanyl-D-alanine + UDP-N-acetyl-alpha-D-glucosamine <=> Undecaprenyl-diphospho-N-acetylmuramoyl-(N-acetylglucosamine)-L-alanyl-D-glutamyl-meso-2,6-diaminopimeloyl-D-alanyl-D-alanine + UDP (R05032, EC 2.4.1.227). Catalysed by UDP-N-acetylglucosamine--N-acetylmuramyl-(pentapeptide) pyrophosphoryl-undecaprenol N-acetylglucosamine transferase: murG.
* UDP-N-acetyl-3-(1-carboxyvinyl)-D-glucosamine => UDP-N-acetylmuramate. UDP-N-acetylmuramate + NADP+ <=> UDP-N-acetyl-3-(1-carboxyvinyl)-D-glucosamine + NADPH + H+ (R03192, EC 1.3.1.98). Catalysed by UDP-N-acetylmuramate dehydrogenase: murB.
* D-Alanine <=> D-Alanyl-D-alanine. ATP + 2 D-Alanine <=> ADP + Orthophosphate + D-Alanyl-D-alanine (R01150, EC 6.3.2.4). Catalysed by D-alanine-D-alanine ligase: K1718_09895.
* trans,trans-Farnesyl diphosphate => di-trans,poly-cis-Undecaprenyl diphosphate. trans,trans-Farnesyl diphosphate + 8 Isopentenyl diphosphate <=> di-trans,poly-cis-Undecaprenyl diphosphate + 8 Diphosphate (R06447, EC 2.5.1.31). Catalysed by undecaprenyl diphosphate synthase: K1718_14530.
* di-trans,poly-cis-Undecaprenyl diphosphate => di-trans,poly-cis-Undecaprenyl phosphate. di-trans,poly-cis-Undecaprenyl diphosphate + H2O <=> di-trans,poly-cis-Undecaprenyl phosphate + Orthophosphate (R05627, EC 3.6.1.27). Catalysed by undecaprenyl-diphosphatase: K1718_25315.

[Other genes on the map]
* mtgA (K1718_03055): monofunctional biosynthetic peptidoglycan transglycosylase [K03814; EC 2.4.99.28]
* K1718_01815: transglycosylase domain-containing protein [K05366; EC 2.4.99.28, 3.4.16.4]
* K1718_12615: PBP1A family penicillin-binding protein [K05366; EC 2.4.99.28, 3.4.16.4]
* K1718_14240: penicillin-binding protein 1A [K05366; EC 2.4.99.28, 3.4.16.4]
* pbpC (K1718_18960): penicillin-binding protein 1C [K05367; EC 2.4.99.28]
* K1718_09875: FtsW/RodA/SpoVE family cell cycle protein [K03588; EC 2.4.99.28]
* K1718_09850: penicillin-binding protein 2 [K03587; EC 3.4.16.4]
* K1718_14020: SPOR domain-containing protein [K07258; EC 3.4.16.4]
* K1718_15035: D-alanyl-D-alanine carboxypeptidase [K07258; EC 3.4.16.4]
* K1718_22480: D-alanyl-D-alanine carboxypeptidase [K07259; EC 3.4.16.4, 3.4.21.-]
